Ligases: forming carbon-nitrogen bonds (EC 6.3) in the metabolic network rhea_PLAF7 of Plasmodium falciparum (isolate 3D7)

- lipoate--protein ligase: L-lysyl-[lipoyl-carrier protein] + ATP + (R)-lipoate <=> N(6)-[(R)-lipoyl]-L-lysyl-[lipoyl-carrier protein] + diphosphate + AMP [generic compartment 1]. Genes: LipL1. EC 6.3.1.20
- GMP synthase (glutamine-hydrolyzing): GMP + diphosphate + AMP + 2 H(+) + L-glutamate <=> XMP + ATP + L-glutamine + H2O [generic compartment 1]. Genes: GMPS. EC 6.3.5.2
- adenylosuccinate synthase: IMP + GTP + L-aspartate + 2 H(+) <=> GDP + N6-(1,2-Dicarboxyethyl)-AMP + phosphate [generic compartment 1]. Genes: ADSS. EC 6.3.4.4
